# Thermoanaerobacter sp. X514

Carbohydrate-active enzymes of this genome, by CAZy family (locus or protein name [GenBank protein]).
Taxonomy ID: 399726
Lineage: cellular organisms; Bacteria; Bacillati; Bacillota; Clostridia; Thermoanaerobacterales; Thermoanaerobacteraceae; Thermoanaerobacter; unclassified Thermoanaerobacter
Glycoside Hydrolases (GH) in 30 proteins; GlycosylTransferases (GT) in 15 proteins; Carbohydrate Esterases (CE) in 3 proteins; Carbohydrate-Binding Modules (CBM) in 9 proteins

GH1 (1): Teth514_0267 [ABY91584.1]
GH2 (1): Teth514_1095 [ABY92393.1]
GH3 (1): Teth514_0182 [ABY91501.1]
GH4 (2): Teth514_0266 [ABY91583.1]; Teth514_0394 [ABY91706.1]
GH5 (1): Teth514_1790 [ABY93075.1]
GH13 (1): Teth514_1180 [ABY92474.1]
GH15 (1): Teth514_0758 [ABY92062.1]
GH18 (2): Teth514_1268 [ABY92561.1]; Teth514_2159 [ABY93431.1]
GH23 (3): Teth514_0717 [ABY92024.1]; Teth514_2149 [ABY93421.1]; Teth514_2154 [ABY93426.1]
GH31 (1): Teth514_0006 [ABY91330.1]
GH32 (1): Teth514_1118 [ABY92416.1]
GH36 (1): Teth514_1094 [ABY92392.1]
GH38 (2): Teth514_1096 [ABY92394.1]; Teth514_1102 (fragment) [ABY92400.1]
GH65 (2): Teth514_2193 [ABY93465.1]; Teth514_2202 [ABY93474.1]
GH66 (2): Teth514_0757 [ABY92061.1]; Teth514_0759 [ABY92063.1]
GH130 (3): β-1,2-mannobiose phosphorylase (Teth514_1789) [ABY93074.1]; β-1,2-oligomannan phosphorylase (Teth514_1788) [ABY93073.1]; Teth514_1802 (fragment) [ABY93084.1]
GH170 (1): Teth514_0171 [ABY91490.1]
GT2 (1): Teth514_1549 [ABY92836.1]
GT4 (5): Teth514_0212 [ABY91530.1]; Teth514_1786 [ABY93071.1]; Teth514_2278 [ABY93544.1]; Teth514_2282 [ABY93547.1]; Teth514_2283 [ABY93548.1]
GT28 (1): Teth514_2009 [ABY93281.1]
GT35 (1): Teth514_1209 [ABY92503.1]
GT51 (1): Teth514_0242 [ABY91560.1]
GT84+GH189+GH94 (1): Teth514_0980 [ABY92281.1]
GT119 (3): Teth514_2010 [ABY93282.1]; Teth514_2127 [ABY93399.1]; Teth514_1055 [ABY92354.1]
GTnc (2): Teth514_1651 [ABY92937.1]; Teth514_2281 [ABY93546.1]
CE4 (2): Teth514_1016 [ABY92315.1]; Teth514_1638 [ABY92924.1]
CE9 (1): Teth514_0184 [ABY91503.1]
CBM34+GH13 (1): Teth514_1187 [ABY92481.1]
CBM34+GH13+CBM20 (1): Teth514_1781 [ABY93066.1]
CBM50 (3): Teth514_0954 [ABY92255.1]; Teth514_2190 [ABY93462.1]; Teth514_2345 [ABY93605.1]
CBM50+CBM50 (2): Teth514_1583 [ABY92870.1]; Teth514_1429 [ABY92718.1]
CBM50+CBM50+CBM50+CBM50 (1): Teth514_0925 [ABY92226.1]